Activation of pre-replication complex

Organism: Solanum tuberosum
Source: Plant Reactome R-STU-9645850

Inferred computationally, by protein orthology, from the curated rice pathway; names of forms and residue numbers follow that pathway's proteins.

Parent pathway: G1/S transition

Steps, following the curated links (steps without a link are placed after those that make their inputs):

Step 1: Displacement of CDC6 from pre-replication complex
Reaction: Pre-RC => Origin:ORC:MCM2-7 + LOC102586500
Location: nucleoplasm
Where:
  Pre-RC = complex of 2 MCM2-7, ORC1-6, LOC102586500
  MCM2-7 = complex of LOC102589508, LOC102588993, LOC102584896, LOC102602572, LOC102596741, LOC102601493
  ORC1-6 = complex of PGSC0003DMG401012812, LOC102591115, Ghost homologue of ORC3, LOC102597612, LOC102599857, LOC102584483
  Origin:ORC:MCM2-7 = complex of 2 MCM2-7, Origin of replication:ORC1-6
  Origin of replication:ORC1-6 = complex of ORC1-6, origin of replication
Next: step 2

Step 2: Association of MCM10 with pre-replication complex
Reaction: Origin:ORC:MCM2-7 [nucleoplasm] + PGSC0003DMG400006190 [nucleoplasm] => MCM10:active pre-RC
Where:
  MCM10:active pre-RC = complex of MCM2-7, origin of replication, PGSC0003DMG400006190, ORC1-6

Step 3: Recruitment of CDC45
Reaction: MCM10:active pre-RC + TOPBP1:CDC45 [nucleoplasm] => MCM10:active pre-RC:CDC45:TOPBP1 [nucleoplasm]
Where:
  TOPBP1:CDC45 = complex of LOC102595809, Ghost homologue of TOPBP1
  MCM10:active pre-RC:CDC45:TOPBP1 = complex of TOPBP1:CDC45, MCM10:active pre-RC

Step 4: Binding of DNA polymerase epsilon at origin
Reaction: origin of replication + POLE => POLE:origin complex
Location: nucleoplasm
Activated by: MCM10:active pre-RC:CDC45:TOPBP1:RPA-BC
Where:
  POLE = complex of Ghost homologue of POLE1, LOC102581718
  POLE:origin complex = complex of POLE, origin of replication
  MCM10:active pre-RC:CDC45:TOPBP1:RPA-BC = complex of MCM10:active pre-RC:CDC45:TOPBP1, RPA-B, RPA-C
  RPA-B = complex of LOC102589752, Homologues of RPA2A, Ghost homologue of RPA3
  Homologues of RPA2A = any of LOC102590057, LOC102587963
  RPA-C = complex of Ghost homologue of RPA3, Ghost homologue of RPA1C, Ghost homologue of RPA2C
Next: step 5

Step 5: Binding of DNA polymerase alpha:primase at origin
Reaction: DNA polymerase alpha:primase + POLE:origin complex => DNA polymerase alpha:primase:POLE:origin complex
Location: nucleoplasm
Where:
  DNA polymerase alpha:primase = complex of Ghost homologue of POLA1, LOC102588311, Ghost homologue of POLA3, Ghost homologue of POLA4
  DNA polymerase alpha:primase:POLE:origin complex = complex of Ghost homologue of POLA1, LOC102588311, Ghost homologue of POLA3, Ghost homologue of POLA4, 2 Ghost homologue of POLE1, Ghost homologue of POLE2, LOC102581718, origin of replication
Leads on, in another pathway, to: Synthesis of 6-10 nucelotide RNA primer at origin (in DNA replication Initiation)

Members (19): LOC102581718, LOC102584483, LOC102584896, LOC102586500, LOC102587963, LOC102588311, LOC102588993, LOC102589508, LOC102589752, LOC102590057, LOC102591115, LOC102595809, LOC102596741, LOC102597612, LOC102599857, LOC102601493, LOC102602572, PGSC0003DMG400006190, PGSC0003DMG401012812